Pathway: Homologous recombination - Bufo gargarizans (Asiatic toad)
KEGG pathway bgar03440
Organism: Bufo gargarizans (Asiatic toad) (Eukaryotes > Animals > Amphibians > Anura)
The steps and any description are KEGG's general ones. This genome's genes are matched to them by orthology.
Class: Genetic Information Processing > Replication and repair

Homologous recombination (HR) is essential for the accurate repair of DNA double-strand breaks (DSBs), potentially lethal lesions. HR takes place in the late S-G2 phase of the cell cycle and involves the generation of a single-stranded region of DNA, followed by strand invasion, formation of a Holliday junction, DNA synthesis using the intact strand as a template, branch migration and resolution. It is investigated that RecA/Rad51 family proteins play a central role. The breast cancer susceptibility protein Brca2 and the RecQ helicase BLM (Bloom syndrome mutated) are tumor suppressors that maintain genome integrity, at least in part, through HR.

Interactions and regulation (reference wiring, genes placed by orthology)
  Key: -> activation, -| inhibition, => induced expression, =| repressed expression, --- binding, -+- dissociation, ..> indirect effect, -/- lost interaction, ... state change.
  ATM phosphorylates BRCA1
  BRCA1 --- BRIP1; BARD1; RBBP8; 122944477 [PALB2]/122944737 [PALB2]; ABRAXAS1
  BRCA1 is linked to BRCA2 and SEM1 (relation type not given)
  RBBP8 --- MRE11
  BRIP1 --- TOPBP1
  BRCA2 --- SEM1
  122944477 [PALB2]/122944737 [PALB2] --- BRCA2
  BABAM1 --- BABAM2; BRCC3; ABRAXAS1
  BABAM1 is linked to UIMC1/122925892 [UIMC1] (relation type not given)

Genes
  PNPT1 (122934163): polyribonucleotide nucleotidyltransferase 1, mitochondrial [K00962; EC 2.7.7.8]
  CDK1 (122941176): cyclin-dependent kinase 1 [K02087; EC 2.7.11.22, 2.7.11.23]
  CDK2 (122932780): cyclin-dependent kinase 2 [K02206; EC 2.7.11.22]
  MCM5 (122944959): DNA replication licensing factor MCM5 [K02209; EC 5.6.2.3]
  MCM7 (122927230): DNA replication licensing factor MCM7 [K02210; EC 5.6.2.3]
  MCM4 (122938110): DNA replication licensing factor MCM4 [K02212; EC 5.6.2.3]
  CHEK1 (122926812): serine/threonine-protein kinase Chk1 [K02216; EC 2.7.11.1]
  POLD1 (122928617): DNA polymerase delta catalytic subunit [K02327; EC 2.7.7.7]
  MCM2 (122943238): DNA replication licensing factor MCM2 [K02540; EC 5.6.2.3]
  122938418: maternal DNA replication licensing factor mcm3 isoform X1 [K02541; EC 5.6.2.3]
  MCM3 (122944542): DNA replication licensing factor MCM3 [K02541; EC 5.6.2.3]
  122939065: maternal DNA replication licensing factor mcm6 [K02542; EC 5.6.2.3]
  MCM6 (122944712): DNA replication licensing factor MCM6 [K02542; EC 5.6.2.3]
  RAD1 (122937726): cell cycle checkpoint protein RAD1 [K02830; EC 3.1.11.2]
  SSBP1 (122921844): single-stranded DNA-binding protein, mitochondrial [K03111]
  TOP3B (122924455): DNA topoisomerase 3-beta-1 [K03165; EC 5.6.2.1]
  TOP3A (122944625): DNA topoisomerase 3-alpha [K03165; EC 5.6.2.1]
  POLD3 (122931066): DNA polymerase delta subunit 3 [K03504]
  TP53 (122928180): cellular tumor antigen p53 isoform X1 [K04451]
  RAD51 (122938463): DNA repair protein RAD51 homolog 1 [K04482]
  ATM (122930567): LOW QUALITY PROTEIN: serine-protein kinase ATM [K04728; EC 2.7.11.1]
  ATR (122934702): serine/threonine-protein kinase ATR isoform X1 [K06640; EC 2.7.11.1]
  CHEK2 (122924376): serine/threonine-protein kinase Chk2 isoform X1 [K06641; EC 2.7.11.1]
  RAD17 (122929263): cell cycle checkpoint protein RAD17 [K06662]
  RPA1 (122932534): replication protein A 70 kDa DNA-binding subunit [K07466]
  MLH1 (122937788): DNA mismatch repair protein Mlh1 isoform X1 [K08734]
  MSH6 (122936043): DNA mismatch repair protein Msh6 [K08737]
  BRCA2 (122930548): LOW QUALITY PROTEIN: breast cancer type 2 susceptibility protein [K08775]
  MUS81 (122921120): crossover junction endonuclease MUS81 [K08991; EC 3.1.22.-]
  SLX4 (122945629): LOW QUALITY PROTEIN: structure-specific endonuclease subunit SLX4 [K10484]
  UBE2N (122928045): ubiquitin-conjugating enzyme E2 N [K10580; EC 2.3.2.23]
  HERC2 (122933291): E3 ubiquitin-protein ligase HERC2 isoform X1 [K10595; EC 2.3.2.26]
  BRCA1 (122942380): breast cancer type 1 susceptibility protein [K10605; EC 2.3.2.27]
  RAD18 (122943856): E3 ubiquitin-protein ligase RAD18 [K10627; EC 2.3.2.27]
  RNF8 (122923968): E3 ubiquitin-protein ligase RNF8 isoform X1 [K10667; EC 2.3.2.27]
  BARD1 (122944967): LOW QUALITY PROTEIN: BRCA1-associated RING domain protein 1 [K10683]
  UBE2V2 (122938298): ubiquitin-conjugating enzyme E2 variant 2 isoform X1 [K10704]
  UBE2V1 (122941548): ubiquitin-conjugating enzyme E2 variant 1 [K10704]
  TOPBP1 (122937889): DNA topoisomerase 2-binding protein 1 isoform X1 [K10728]
  RECQL4 (122931833): ATP-dependent DNA helicase Q4 [K10730; EC 5.6.2.4]
  RPA2 (122932087): replication protein A 32 kDa subunit [K10739]
  RPA3 (122938671): replication protein A 14 kDa subunit [K10740]
  DNA2 (122941412): DNA replication ATP-dependent helicase/nuclease DNA2 [K10742; EC 5.6.2.3, 3.1.-.-]
  122941471: DNA replication ATP-dependent helicase/nuclease DNA2-like [K10742; EC 5.6.2.3, 3.1.-.-]
  EXO1 (122946437): exonuclease 1 [K10746; EC 3.1.-.-]
  LIG1 (122929002): DNA ligase 1 [K10747; EC 6.5.1.1, 6.5.1.6, 6.5.1.7]
  MRE11 (122930897): double-strand break repair protein MRE11 [K10865]
  NBN (122938162): nibrin isoform X1 [K10867]
  122932164: DNA repair protein RAD51 homolog 3-like isoform X1 [K10870]
  RAD51D (122932332): DNA repair protein RAD51 homolog 4 [K10871]
  RAD52 (122926579): DNA repair protein RAD52 homolog isoform X1 [K10873]
  RAD54B (122937973): DNA repair and recombination protein RAD54B isoform X1 [K10877; EC 5.6.2.-]
  XRCC2 (122939552): DNA repair protein XRCC2 [K10879]
  XRCC3 (122921888): DNA repair protein XRCC3 [K10880]
  SEM1 (122938143): 26S proteasome complex subunit SEM1 [K10881]
  EME1 (122940992): crossover junction endonuclease EME1 [K10882; EC 3.1.22.-]
  FANCM (122921566): Fanconi anemia group M protein isoform X1 [K10896]
  122944477: partner and localizer of BRCA2-like [K10897]
  122944737: partner and localizer of BRCA2-like isoform X1 [K10897]
  WRN (122926859): LOW QUALITY PROTEIN: Werner syndrome ATP-dependent helicase [K10900; EC 5.6.2.4]
  BLM (122927464): Bloom syndrome protein [K10901; EC 5.6.2.4]
  RECQL5 (122941788): ATP-dependent DNA helicase Q5 [K10902; EC 5.6.2.4]
  HUS1 (122938021): checkpoint protein HUS1 isoform X1 [K10903]
  ATRIP (122943523): ATR-interacting protein isoform X1 [K10905]
  RMI1 (122922927): recQ-mediated genome instability protein 1 [K10990]
  RAD9A (122941615): cell cycle checkpoint control protein RAD9A [K10994; EC 3.1.11.2]
  RTEL1 (122942179): regulator of telomere elongation helicase 1 [K11136; EC 5.6.2.3]
  122922723: histone H2A type 1-like [K11251]
  122922726: histone H2A type 1-like [K11251]
  122922732: histone H2A type 1-like [K11251]
  122922912: histone H2A type 1-like [K11251]
  122922913: histone H2A type 1-like [K11251]
  122923395: histone H2A type 1-like [K11251]
  122923449: histone H2A type 1-like [K11251]
  122923450: histone H2A type 1-like [K11251]
  122923451: histone H2A type 1-like [K11251]
  122923452: histone H2A type 1-like [K11251]
  122923454: histone H2A type 1-like [K11251]
  122923515: histone H2A type 1 [K11251]
  122923516: histone H2A type 1-like [K11251]
  122923522: histone H2A type 1 [K11251]
  122923526: histone H2A type 1 [K11251]
  122923666: histone H2A type 1-like [K11251]
  122923667: histone H2A type 1-like [K11251]
  122923668: histone H2A type 1-like [K11251]
  122923845: histone H2A type 1-like [K11251]
  122923846: histone H2A type 1-like [K11251]
  122924001: histone H2A type 1-like [K11251]
  122924098: histone H2A type 1-like [K11251]
  122924227: histone H2A type 1-like [K11251]
  122924232: histone H2A type 1-like [K11251]
  122924769: histone H2A.Z-like [K11251]
  122927409: histone H2A.V [K11251]
  122928276: core histone macro-H2A.1 isoform X1 [K11251]
  122933309: histone H2A type 1-like [K11251]
  122941377: histone H2A type 1-like [K11251]
  122941556: core histone macro-H2A.2 [K11251]
  122944108: histone H2A type 2-B-like [K11251]
  PDS5B (122930959): sister chromatid cohesion protein PDS5 [K11267]
  PDS5A (122941325): sister chromatid cohesion protein PDS5 [K11267]
  122922730: histone H1B-like [K11275]
  122923447: histone H1B-like [K11275]
  122923514: histone H1B-like [K11275]
  122923524: histone H1B-like isoform X1 [K11275]
  122923663: histone H1B-like [K11275]
  122923664: histone H1B-like [K11275]
  122923852: histone H1B-like [K11275]
  122923853: histone H1B-like [K11275]
  122923998: histone H1B-like isoform X1 [K11275]
  122924226: histone H1B-like [K11275]
  122944105: histone H1.10-like [K11275]
  122944107: histone H1.10-like [K11275]
  BRCC3 (122919417): lys-63-specific deubiquitinase BRCC36 [K11864; EC 3.4.19.-]
  BABAM2 (122923725): BRISC and BRCA1-A complex member 2 [K12173]
  122944793: structure-specific endonuclease subunit slx1-like [K15078; EC 3.6.1.-]
  PIF1 (122943820): ATP-dependent DNA helicase PIF1 isoform X1 [K15255; EC 5.6.2.3]
  GEN1 (122936236): LOW QUALITY PROTEIN: flap endonuclease GEN homolog 1 [K15338; EC 3.1.-.-]
  BRIP1 (122931193): Fanconi anemia group J protein isoform X1 [K15362; EC 5.6.2.3]
  RMI2 (122945632): recQ-mediated genome instability protein 2 [K15365]
  PIAS4 (122919423): E3 SUMO-protein ligase PIAS4 isoform X1 [K16065; EC 2.3.2.27]
  RBBP8 (122939207): DNA endonuclease RBBP8 isoform X1 [K20773; EC 3.1.-.-]
  ABRAXAS1 (122945247): BRCA1-A complex subunit Abraxas 1 isoform X1 [K20774]
  122925892: BRCA1-A complex subunit RAP80-like [K20775]
  UIMC1 (122928142): BRCA1-A complex subunit RAP80 isoform X1 [K20775]
  BABAM1 (122920532): BRISC and BRCA1-A complex member 1 [K20776]
  RNF168 (122933684): E3 ubiquitin-protein ligase RNF168 [K20779; EC 2.3.2.31]
  MDC1 (122946640): mediator of DNA damage checkpoint protein 1 [K20780]
  TP53BP1 (122927586): tumor suppressor p53-binding protein 1 [K20915]
  NSMCE2 (122937755): E3 SUMO-protein ligase NSE2 isoform X1 [K22756; EC 2.3.2.-]
  FIGNL1 (122938173): fidgetin-like protein 1 isoform X1 [K22766; EC 5.6.2.-]
  SMC5 (122922301): structural maintenance of chromosomes protein 5 isoform X1 [K22803]
  SMC6 (122934609): structural maintenance of chromosomes protein 6 [K22804]
  SPIDR (122938783): DNA repair-scaffolding protein isoform X1 [K22806]
  NSMCE1 (122945142): non-structural maintenance of chromosomes element 1 homolog [K22817; EC 2.3.2.27]
  122946003: non-structural maintenance of chromosomes element 3 homolog [K22823]
  NSMCE4A (122941224): non-structural maintenance of chromosomes element 4 homolog A isoform X1 [K22825]
  ZSWIM7 (122930395): zinc finger SWIM domain-containing protein 7 [K25770]
  SWSAP1 (122929376): ATPase SWSAP1 [K25771]
  SLF1 (122924672): SMC5-SMC6 complex localization factor protein 1 [K26126]
  SLF2 (122941143): SMC5-SMC6 complex localization factor protein 2 isoform X1 [K26127]
